L-proline degradation into L-glutamate in Aspergillus glaucus CBS 516.65

Class: Amino-acid degradation. Proteins placed by automatic annotation (unreviewed entries).

Sub-pathway: L-glutamate from L-proline
Step 2 of 2: L-glutamate gamma-semialdehyde dehydrogenase (EC 1.2.1.88). Genes: ASPGLDRAFT_1323300 (A0A1L9VQD8), ASPGLDRAFT_71817 (A0A1L9VUE4), ASPGLDRAFT_79082 (A0A1L9VXC4)
  L-glutamate 5-semialdehyde + NAD(+) + H2O = L-glutamate + NADH + 2 H(+) [RHEA:30235]
